L-proline biosynthesis in Pseudosulfitobacter pseudonitzschiae

Class: Amino-acid biosynthesis. Proteins placed by automatic annotation (unreviewed entries).

Sub-pathway: L-glutamate 5-semialdehyde from L-glutamate
Step 1 of 2: glutamate 5-kinase (EC 2.7.2.11). Genes: proB (SUH3_01010, A0A073J6P3), proB (SUH3_02150, A0A073J754), proB (SULPSESMR1_01187, A0A221JZE8), proB (SULPSESMR1_01493, A0A221JZW8)
  L-glutamate + ATP = L-glutamyl 5-phosphate + ADP [RHEA:14877]
Step 2 of 2: glutamate-5-semialdehyde dehydrogenase (EC 1.2.1.41). Genes: proA (SUH3_01005, A0A073J4R9), proA (SUH3_02140, A0A073JJA9), proA (SULPSESMR1_01189, A0A221JZ49), proA (SULPSESMR1_01494, A0A221K007)
  L-glutamate 5-semialdehyde + phosphate + NADP(+) = L-glutamyl 5-phosphate + NADPH + H(+) [RHEA:19541]

Sub-pathway: L-proline from L-glutamate 5-semialdehyde
Step 1 of 1: pyrroline-5-carboxylate reductase (EC 1.5.1.2). Genes: proC (SUH3_11035, A0A073J3W1), proC (SULPSESMR1_01188, A0A221JZ35), proC (SULPSESMR1_02376, A0A221K2S6), proC (SULPSESMR1_03712, A0A221K9H2)
  L-proline + NAD(+) = (S)-1-pyrroline-5-carboxylate + NADH + 2 H(+) [RHEA:14105]
  L-proline + NADP(+) = (S)-1-pyrroline-5-carboxylate + NADPH + 2 H(+) [RHEA:14109]
Step 1 of 1: pyrroline-5-carboxylate reductase (EC 1.5.1.2). Genes: proC (SUH3_14725, A0A073J3S6), proC (SUH3_02145, A0A073J5A4), proC (SULPSESMR1_03394, A0A221K598)
  L-proline + NADP(+) = (S)-1-pyrroline-5-carboxylate + NADPH + 2 H(+) [RHEA:14109]
  L-proline + NAD(+) = (S)-1-pyrroline-5-carboxylate + NADH + 2 H(+) [RHEA:14105]
